Organism: Manihot esculenta
Source: MapMan bin assignment (MapMan store resource 540)

Genes assigned to this bin (6):
- LOC110612297 (beta-fructofuranosidase, insoluble isoenzyme CWINV6)
- LOC110614011 (beta-fructofuranosidase, insoluble isoenzyme CWINV1)
- LOC110621386 (beta-fructofuranosidase, insoluble isoenzyme 1)
- LOC110621703 (beta-fructofuranosidase, insoluble isoenzyme 1)
- LOC110623595 (beta-fructofuranosidase, insoluble isoenzyme 1)
- LOC110626819 (beta-fructofuranosidase, insoluble isoenzyme CWINV1)

MapMan bin: Carbohydrate metabolism > sucrose metabolism > degradation > invertase activities > cell wall acid beta-fructofuranosidase (CWIN)
Identifier: 3.1.4.1.1
Parent bin: Carbohydrate metabolism > sucrose metabolism > degradation > invertase activities
